Organism: Halomonas daqiaonensis. Proteins placed by automatic annotation (unreviewed entries).

Sub-pathway: L-glutamate and succinate from L-arginine
Step 2 of 5: N-succinylarginine dihydrolase (EC 3.5.3.23). Genes: astB (SAMN04488129_11146, A0A1H7QTU5)
  N(2)-succinyl-L-arginine + 2 H2O + 2 H(+) = N(2)-succinyl-L-ornithine + 2 NH4(+) + CO2 [RHEA:19533]
Step 4 of 5: succinylglutamate-semialdehyde dehydrogenase (EC 1.2.1.71). Genes: astD (SAMN04488129_11147, A0A1H7QTY3)
  N-succinyl-L-glutamate 5-semialdehyde + NAD(+) + H2O = N-succinyl-L-glutamate + NADH + 2 H(+) [RHEA:10812]
Step 5 of 5: succinylglutamate desuccinylase (EC 3.5.1.96). Genes: astE (SAMN04488129_11432, A0A1H7S945)
  N-succinyl-L-glutamate + H2O = L-glutamate + succinate [RHEA:15169]

Pathway: L-arginine degradation via AST pathway (amino-acid degradation) in Halomonas daqiaonensis.
